A KEGG organism pathway
Organism: Cystobacter fuscus (Prokaryotes > Bacteria > Myxococcota > Cystobacter)
Projected from a reference pathway through KEGG orthologs, so not all of it need apply to this organism.

Genes
  CYFUS_009374: hypothetical protein [K13687; EC 2.4.2.-]

This pathway is Arabinogalactan biosynthesis - Mycobacterium - Cystobacter fuscus.
KEGG pathway cfus00572
Class: Metabolism > Glycan biosynthesis and metabolism
